Nicotinate and nicotinamide metabolism in unclassified Bacteroidales (metagenomic species pangenome msp_1827)
Subsystem of Gut microbiome atlas model msp_1827, a genome-scale metabolic model of unclassified Bacteroidales (metagenomic species pangenome msp_1827). It holds 17 reactions.
The model file names no subsystems; reactions are grouped by the subsystem or pathway that their identifiers have in BiGG, VMH, KEGG or MetaCyc, so a group may be only a fragment of its pathway.

1. NAD+ phosphohydrolase (rxn00076), EC 3.6.1.22, 3.6.1.9
   H2O + NAD -> AMP + Nicotinamide ribonucleotide  (cytosol)

2. ATP:nicotinamide-nucleotide adenylyltransferase (rxn00105), EC 2.7.7.1, 2.7.7.18
   ATP + Nicotinamide ribonucleotide <-> NAD + PPi  (cytosol)

3. Nicotinamide-D-ribonucleotide amidohydrolase (rxn01669), EC 3.5.1.42
   H2O + Nicotinamide ribonucleotide -> NH3 + Nicotinate ribonucleotide  (cytosol)

4. Nicotinate D-ribonucleotide:pyrophosphate phosphoribosyltransferase (rxn01265), EC 2.4.2.11
   PPi + Nicotinate ribonucleotide <-> H+ + PRPP + Niacin  (cytosol)

5. Nicotinate-nucleotide:pyrophosphate phosphoribosyltransferase (rxn02402), EC 2.4.2.19
   CO2 + PPi + Nicotinate ribonucleotide <-> 2 H+ + PRPP + Quinolinate  (cytosol)

6. Nicotinate D-ribonucleoside:orthophosphate ribosyltransferase (rxn01647), EC 2.4.2.1
   Phosphate + Nicotinate D-ribonucleoside <-> Niacin + Ribose 1-phosphate  (cytosol)

7. N-Ribosylnicotinamide:orthophosphate ribosyltransferase (rxn01646), EC 2.4.2.1
   Phosphate + N-Ribosylnicotinamide <-> Nicotinamide + Ribose 1-phosphate  (cytosol)

8. Nicotinamide amidohydrolase (rxn00938), EC 3.5.1.19
   H2O + Nicotinamide -> NH3 + Niacin  (cytosol)

9. ATP:nicotinamide-nucleotide adenylyltransferase (rxn02155), EC 2.7.7.1, 2.7.7.18
   ATP + Nicotinate ribonucleotide <-> PPi + Deamido-NAD  (cytosol)

10. Deamino-NAD+:ammonia ligase (AMP-forming) (rxn00138), EC 6.3.1.5
   ATP + NH3 + Deamido-NAD -> NAD + PPi + AMP  (cytosol)

11. Deamido-NAD+:L-glutamine amido-ligase (AMP-forming) (rxn00190), EC 6.3.5.1
   H2O + ATP + L-Glutamine + Deamido-NAD -> NAD + PPi + AMP + L-Glutamate  (cytosol)

12. Deamino-NAD+ nucleotidohydrolase (rxn02154), EC 3.6.1.9, 3.6.1.22
   H2O + Deamido-NAD -> AMP + Nicotinate ribonucleotide  (cytosol)

13. Nicotinate D-ribonucleotide phosphohydrolase (rxn02400), EC 3.1.3.5
   H2O + Nicotinate ribonucleotide -> Phosphate + H+ + Nicotinate D-ribonucleoside  (cytosol)

14. Nicotinamide ribonucleotide phosphohydrolase (rxn01670), EC 3.1.3.5
   H2O + Nicotinamide ribonucleotide -> Phosphate + H+ + N-Ribosylnicotinamide  (cytosol)

15. ATP:NAD+ 2'-phosphotransferase (rxn00077), EC 2.7.1.23
   ATP + NAD -> NADP + ADP  (cytosol)

16. L-aspartate oxidase (rxn00338), EC 1.4.3.16
   O2 + L-Aspartate -> H2O2 + H+ + Iminoaspartate  (cytosol)

17. quinolinate synthase (rxn02988), EC 2.5.1.72
   Glycerone-phosphate + Iminoaspartate -> 2 H2O + Phosphate + H+ + Quinolinate  (cytosol)